Organism: Hordeum vulgare
Source: PlantRegMap (part 1 of 2)
Method: promoter scan with the factor's binding motif, no further support

Genes with the motif in their promoter (3270):
EPlHVUG00000001463, MLOC_10003, MLOC_10012, MLOC_10019, MLOC_10023, MLOC_10067, MLOC_10099, MLOC_10100, MLOC_10117, MLOC_10119, MLOC_10126, MLOC_10137, MLOC_10139, MLOC_10147, MLOC_10168, MLOC_10170, MLOC_10177, MLOC_10199, MLOC_10221, MLOC_10228, MLOC_10262, MLOC_10271, MLOC_10280, MLOC_10310, MLOC_10314,
MLOC_10346, MLOC_10361, MLOC_10362, MLOC_10411, MLOC_10425, MLOC_10435, MLOC_10457, MLOC_10481, MLOC_10517, MLOC_10539, MLOC_10541, MLOC_10567, MLOC_10574, MLOC_10581, MLOC_10586, MLOC_1061, MLOC_10610, MLOC_10643, MLOC_10647, MLOC_10656, MLOC_10699, MLOC_10702, MLOC_10710, MLOC_10725, MLOC_10735,
MLOC_1077, MLOC_10780, MLOC_10781, MLOC_10805, MLOC_10839, MLOC_10900, MLOC_10905, MLOC_10911, MLOC_10926, MLOC_10933, MLOC_10949, MLOC_10963, MLOC_10986, MLOC_11010, MLOC_11043, MLOC_11057, MLOC_11105, MLOC_11125, MLOC_11130, MLOC_11152, MLOC_11199, MLOC_11207, MLOC_11225, MLOC_11234, MLOC_11235,
MLOC_11267, MLOC_11268, MLOC_11274, MLOC_11287, MLOC_11295, MLOC_11299, MLOC_11318, MLOC_11336, MLOC_11351, MLOC_11357, MLOC_11370, MLOC_11436, MLOC_11457, MLOC_11474, MLOC_1154, MLOC_11548, MLOC_11562, MLOC_11566, MLOC_11591, MLOC_11659, MLOC_11661, MLOC_11705, MLOC_11707, MLOC_11730, MLOC_11734,
MLOC_11744, MLOC_11775, MLOC_11777, MLOC_11779, MLOC_11785, MLOC_11786, MLOC_1181, MLOC_11813, MLOC_11818, MLOC_11841, MLOC_11852, MLOC_11861, MLOC_11874, MLOC_11884, MLOC_11893, MLOC_11897, MLOC_11918, MLOC_11940, MLOC_11941, MLOC_11974, MLOC_11977, MLOC_11983, MLOC_12009, MLOC_12015, MLOC_12016,
MLOC_12017, MLOC_12034, MLOC_12048, MLOC_12052, MLOC_12064, MLOC_12066, MLOC_1207, MLOC_12106, MLOC_12134, MLOC_12135, MLOC_12146, MLOC_12153, MLOC_12194, MLOC_12202, MLOC_12203, MLOC_12225, MLOC_12242, MLOC_12266, MLOC_12286, MLOC_12333, MLOC_12381, MLOC_12395, MLOC_12418, MLOC_12432, MLOC_12443,
MLOC_12458, MLOC_12466, MLOC_12470, MLOC_1248, MLOC_12494, MLOC_12495, MLOC_12524, MLOC_1260, MLOC_12610, MLOC_12630, MLOC_12654, MLOC_12660, MLOC_12680, MLOC_12688, MLOC_12712, MLOC_12718, MLOC_12744, MLOC_12781, MLOC_12790, MLOC_12796, MLOC_12811, MLOC_12844, MLOC_12902, MLOC_12930, MLOC_12950,
MLOC_12960, MLOC_12963, MLOC_1299, MLOC_12997, MLOC_13014, MLOC_13015, MLOC_13035, MLOC_13072, MLOC_13086, MLOC_13099, MLOC_13115, MLOC_13152, MLOC_13159, MLOC_13165, MLOC_1317, MLOC_13186, MLOC_13188, MLOC_13196, MLOC_13207, MLOC_13218, MLOC_13225, MLOC_13255, MLOC_13342, MLOC_13347, MLOC_13368,
MLOC_13370, MLOC_13376, MLOC_13385, MLOC_13403, MLOC_13410, MLOC_13411, MLOC_13413, MLOC_13446, MLOC_13448, MLOC_13459, MLOC_13481, MLOC_13483, MLOC_13500, MLOC_13505, MLOC_13506, MLOC_13572, MLOC_13576, MLOC_13625, MLOC_13626, MLOC_13638, MLOC_13639, MLOC_13656, MLOC_13704, MLOC_13723, MLOC_13785,
MLOC_13790, MLOC_13796, MLOC_13816, MLOC_13831, MLOC_13885, MLOC_13886, MLOC_13895, MLOC_13899, MLOC_13915, MLOC_13916, MLOC_13926, MLOC_13927, MLOC_13936, MLOC_13941, MLOC_13943, MLOC_13960, MLOC_13961, MLOC_1397, MLOC_13995, MLOC_14008, MLOC_1402, MLOC_14023, MLOC_14042, MLOC_14090, MLOC_14097,
MLOC_14104, MLOC_14113, MLOC_14136, MLOC_14148, MLOC_14161, MLOC_14162, MLOC_14192, MLOC_14209, MLOC_14242, MLOC_14249, MLOC_14289, MLOC_14307, MLOC_14311, MLOC_14325, MLOC_14345, MLOC_14352, MLOC_14378, MLOC_14390, MLOC_14407, MLOC_14409, MLOC_1442, MLOC_14423, MLOC_14476, MLOC_14485, MLOC_14489,
MLOC_14516, MLOC_14530, MLOC_14590, MLOC_14601, MLOC_14604, MLOC_14671, MLOC_14694, MLOC_14744, MLOC_14793, MLOC_14832, MLOC_14877, MLOC_14882, MLOC_14891, MLOC_14895, MLOC_14954, MLOC_15034, MLOC_15059, MLOC_15065, MLOC_15067, MLOC_15082, MLOC_1509, MLOC_15148, MLOC_15149, MLOC_15152, MLOC_15154,
MLOC_15155, MLOC_15161, MLOC_15181, MLOC_15243, MLOC_15265, MLOC_15266, MLOC_15275, MLOC_15276, MLOC_15283, MLOC_1529, MLOC_15300, MLOC_15316, MLOC_15333, MLOC_15340, MLOC_15348, MLOC_15369, MLOC_15391, MLOC_15446, MLOC_15462, MLOC_15467, MLOC_15501, MLOC_15522, MLOC_15537, MLOC_15538, MLOC_15544,
MLOC_15574, MLOC_15579, MLOC_15580, MLOC_15633, MLOC_15678, MLOC_15680, MLOC_15697, MLOC_15708, MLOC_15834, MLOC_15858, MLOC_15884, MLOC_15900, MLOC_15927, MLOC_15949, MLOC_15954, MLOC_15962, MLOC_16004, MLOC_16007, MLOC_16010, MLOC_16016, MLOC_16056, MLOC_16059, MLOC_16145, MLOC_16241, MLOC_16273,
MLOC_16303, MLOC_16349, MLOC_16383, MLOC_16387, MLOC_16399, MLOC_16422, MLOC_16448, MLOC_16514, MLOC_16579, MLOC_16591, MLOC_16602, MLOC_16614, MLOC_1663, MLOC_16653, MLOC_16684, MLOC_16719, MLOC_1673, MLOC_16743, MLOC_16792, MLOC_16805, MLOC_16818, MLOC_16821, MLOC_16842, MLOC_16846, MLOC_16849,
MLOC_16853, MLOC_16889, MLOC_16918, MLOC_16945, MLOC_16955, MLOC_17001, MLOC_17010, MLOC_17012, MLOC_1705, MLOC_17054, MLOC_17064, MLOC_17069, MLOC_17077, MLOC_17139, MLOC_17150, MLOC_17153, MLOC_17157, MLOC_17206, MLOC_17211, MLOC_17220, MLOC_17300, MLOC_17331, MLOC_17363, MLOC_17372, MLOC_17399,
MLOC_17409, MLOC_17414, MLOC_17446, MLOC_17450, MLOC_17470, MLOC_17502, MLOC_17508, MLOC_17517, MLOC_17518, MLOC_17542, MLOC_17564, MLOC_17595, MLOC_17612, MLOC_17615, MLOC_17627, MLOC_17646, MLOC_17650, MLOC_17651, MLOC_17658, MLOC_17678, MLOC_17684, MLOC_17721, MLOC_17735, MLOC_17764, MLOC_17775,
MLOC_17819, MLOC_17825, MLOC_17849, MLOC_17860, MLOC_1790, MLOC_17916, MLOC_17932, MLOC_17982, MLOC_18027, MLOC_18035, MLOC_18092, MLOC_18099, MLOC_181, MLOC_18109, MLOC_18118, MLOC_18121, MLOC_18160, MLOC_18182, MLOC_18184, MLOC_18185, MLOC_18188, MLOC_18212, MLOC_18223, MLOC_18224, MLOC_18254,
MLOC_18257, MLOC_18267, MLOC_18280, MLOC_18305, MLOC_18340, MLOC_18343, MLOC_18360, MLOC_18379, MLOC_18399, MLOC_18401, MLOC_18409, MLOC_18410, MLOC_18415, MLOC_18438, MLOC_18441, MLOC_18443, MLOC_18515, MLOC_18559, MLOC_18560, MLOC_18586, MLOC_18612, MLOC_18653, MLOC_18687, MLOC_18723, MLOC_18736,
MLOC_18771, MLOC_18813, MLOC_18827, MLOC_18850, MLOC_18865, MLOC_18870, MLOC_18904, MLOC_1892, MLOC_18940, MLOC_18956, MLOC_18966, MLOC_18972, MLOC_19, MLOC_19022, MLOC_19040, MLOC_19043, MLOC_19111, MLOC_19124, MLOC_19141, MLOC_19158, MLOC_19166, MLOC_19228, MLOC_19285, MLOC_19293, MLOC_19335,
MLOC_19340, MLOC_19369, MLOC_19374, MLOC_19405, MLOC_19422, MLOC_19434, MLOC_19452, MLOC_19457, MLOC_19527, MLOC_19570, MLOC_19614, MLOC_19654, MLOC_19663, MLOC_19666, MLOC_19684, MLOC_19687, MLOC_19715, MLOC_1975, MLOC_19806, MLOC_19825, MLOC_19902, MLOC_19966, MLOC_19974, MLOC_19988, MLOC_20005,
MLOC_20010, MLOC_20012, MLOC_20036, MLOC_20047, MLOC_20083, MLOC_20089, MLOC_20113, MLOC_20130, MLOC_20134, MLOC_20166, MLOC_20213, MLOC_20244, MLOC_20249, MLOC_20286, MLOC_20290, MLOC_20306, MLOC_20318, MLOC_20320, MLOC_20336, MLOC_20410, MLOC_20442, MLOC_20443, MLOC_20462, MLOC_20479, MLOC_2050,
MLOC_20525, MLOC_20627, MLOC_20697, MLOC_20698, MLOC_20759, MLOC_20802, MLOC_2082, MLOC_20839, MLOC_2088, MLOC_20896, MLOC_209, MLOC_20904, MLOC_20940, MLOC_20961, MLOC_20962, MLOC_20986, MLOC_20998, MLOC_21003, MLOC_21009, MLOC_21017, MLOC_21032, MLOC_21036, MLOC_21153, MLOC_21196, MLOC_21205,
MLOC_21210, MLOC_2128, MLOC_21293, MLOC_21297, MLOC_21359, MLOC_2142, MLOC_21425, MLOC_21438, MLOC_21451, MLOC_21459, MLOC_21490, MLOC_21507, MLOC_21535, MLOC_21553, MLOC_21593, MLOC_21604, MLOC_21622, MLOC_2164, MLOC_21663, MLOC_21673, MLOC_21677, MLOC_21680, MLOC_21715, MLOC_21780, MLOC_21831,
MLOC_21867, MLOC_21877, MLOC_2193, MLOC_21982, MLOC_22037, MLOC_22042, MLOC_22078, MLOC_2208, MLOC_22146, MLOC_22181, MLOC_22196, MLOC_22262, MLOC_22285, MLOC_22296, MLOC_22315, MLOC_22348, MLOC_22363, MLOC_22377, MLOC_22441, MLOC_22506, MLOC_22521, MLOC_22542, MLOC_22581, MLOC_22594, MLOC_22683,
MLOC_22815, MLOC_22988, MLOC_2308, MLOC_23088, MLOC_23109, MLOC_23199, MLOC_23200, MLOC_23209, MLOC_23244, MLOC_23274, MLOC_2328, MLOC_23316, MLOC_23320, MLOC_23368, MLOC_23394, MLOC_23419, MLOC_23439, MLOC_23451, MLOC_23578, MLOC_23606, MLOC_23728, MLOC_23809, MLOC_23826, MLOC_23832, MLOC_23836,
MLOC_23846, MLOC_23854, MLOC_23888, MLOC_23906, MLOC_24056, MLOC_24089, MLOC_24113, MLOC_24191, MLOC_24252, MLOC_24279, MLOC_24304, MLOC_24308, MLOC_24542, MLOC_24657, MLOC_24700, MLOC_24707, MLOC_24846, MLOC_24886, MLOC_24897, MLOC_2490, MLOC_24962, MLOC_2502, MLOC_25060, MLOC_25125, MLOC_25126,
MLOC_25148, MLOC_25150, MLOC_25161, MLOC_25304, MLOC_2531, MLOC_25342, MLOC_25595, MLOC_256, MLOC_25695, MLOC_25781, MLOC_25825, MLOC_25856, MLOC_25879, MLOC_25950, MLOC_26026, MLOC_2603, MLOC_26105, MLOC_26106, MLOC_26110, MLOC_2612, MLOC_26140, MLOC_2616, MLOC_26313, MLOC_26352, MLOC_26357,
MLOC_26365, MLOC_26380, MLOC_26407, MLOC_2643, MLOC_26759, MLOC_26813, MLOC_2683, MLOC_26878, MLOC_26937, MLOC_26949, MLOC_2695, MLOC_26976, MLOC_27154, MLOC_2722, MLOC_2724, MLOC_27257, MLOC_27279, MLOC_27322, MLOC_2737, MLOC_27551, MLOC_27580, MLOC_27694, MLOC_27721, MLOC_27762, MLOC_27851,
MLOC_27885, MLOC_27932, MLOC_27945, MLOC_27973, MLOC_27993, MLOC_280, MLOC_28020, MLOC_2815, MLOC_28169, MLOC_28183, MLOC_28195, MLOC_28203, MLOC_28216, MLOC_28277, MLOC_28437, MLOC_28508, MLOC_28718, MLOC_288, MLOC_28804, MLOC_28892, MLOC_29012, MLOC_29062, MLOC_29067, MLOC_29097, MLOC_2912,
MLOC_29188, MLOC_29361, MLOC_29362, MLOC_29502, MLOC_29530, MLOC_29559, MLOC_29964, MLOC_30000, MLOC_30102, MLOC_30192, MLOC_30193, MLOC_3021, MLOC_30215, MLOC_30249, MLOC_3046, MLOC_3052, MLOC_30800, MLOC_30801, MLOC_3087, MLOC_3089, MLOC_3091, MLOC_30974, MLOC_30994, MLOC_3103, MLOC_31032,
MLOC_31098, MLOC_31106, MLOC_31223, MLOC_31262, MLOC_31273, MLOC_31285, MLOC_31328, MLOC_31354, MLOC_31445, MLOC_3146, MLOC_31460, MLOC_31523, MLOC_31529, MLOC_31575, MLOC_31603, MLOC_3161, MLOC_31668, MLOC_31669, MLOC_31672, MLOC_31696, MLOC_31721, MLOC_31807, MLOC_31822, MLOC_31848, MLOC_31922,
MLOC_31941, MLOC_31965, MLOC_31991, MLOC_32012, MLOC_32073, MLOC_32116, MLOC_32219, MLOC_3226, MLOC_3237, MLOC_32433, MLOC_32501, MLOC_326, MLOC_32662, MLOC_32671, MLOC_32696, MLOC_32710, MLOC_32747, MLOC_32821, MLOC_32910, MLOC_32914, MLOC_32946, MLOC_32991, MLOC_33069, MLOC_33074, MLOC_33094,
MLOC_33144, MLOC_33178, MLOC_33190, MLOC_3324, MLOC_33258, MLOC_33371, MLOC_33388, MLOC_33401, MLOC_33482, MLOC_33499, MLOC_3350, MLOC_3355, MLOC_33668, MLOC_3374, MLOC_33780, MLOC_33781, MLOC_33787, MLOC_33802, MLOC_33861, MLOC_33896, MLOC_33910, MLOC_34004, MLOC_34020, MLOC_34029, MLOC_34047,
MLOC_34058, MLOC_3422, MLOC_34294, MLOC_34307, MLOC_34316, MLOC_34326, MLOC_34332, MLOC_34336, MLOC_34340, MLOC_34394, MLOC_34445, MLOC_34453, MLOC_34457, MLOC_34460, MLOC_34483, MLOC_3449, MLOC_34519, MLOC_34539, MLOC_34550, MLOC_34590, MLOC_34594, MLOC_34598, MLOC_34615, MLOC_34621, MLOC_34643,
MLOC_34651, MLOC_34656, MLOC_34695, MLOC_34713, MLOC_34735, MLOC_34772, MLOC_34812, MLOC_34862, MLOC_34875, MLOC_34889, MLOC_34919, MLOC_3493, MLOC_34939, MLOC_34940, MLOC_34982, MLOC_35230, MLOC_3525, MLOC_35257, MLOC_35275, MLOC_35349, MLOC_3545, MLOC_35578, MLOC_35628, MLOC_35749, MLOC_3587,
MLOC_35890, MLOC_35946, MLOC_3599, MLOC_36096, MLOC_3617, MLOC_36212, MLOC_36252, MLOC_36292, MLOC_36305, MLOC_36331, MLOC_36341, MLOC_36343, MLOC_36347, MLOC_36364, MLOC_36375, MLOC_36382, MLOC_36385, MLOC_36388, MLOC_36395, MLOC_36403, MLOC_36404, MLOC_36410, MLOC_36415, MLOC_36432, MLOC_36475,
MLOC_36487, MLOC_36488, MLOC_36519, MLOC_36529, MLOC_3653, MLOC_36561, MLOC_36568, MLOC_36572, MLOC_36576, MLOC_36587, MLOC_36594, MLOC_3661, MLOC_36615, MLOC_36617, MLOC_36618, MLOC_36621, MLOC_36631, MLOC_36637, MLOC_36700, MLOC_36712, MLOC_36726, MLOC_36732, MLOC_36734, MLOC_36752, MLOC_3678,
MLOC_36780, MLOC_36782, MLOC_36786, MLOC_36807, MLOC_36811, MLOC_3682, MLOC_36826, MLOC_3683, MLOC_36834, MLOC_36840, MLOC_36873, MLOC_36879, MLOC_36880, MLOC_36882, MLOC_3689, MLOC_36928, MLOC_36930, MLOC_36977, MLOC_36986, MLOC_37013, MLOC_37017, MLOC_37018, MLOC_37025, MLOC_37030, MLOC_37060,
MLOC_37070, MLOC_37081, MLOC_37098, MLOC_37104, MLOC_37108, MLOC_37122, MLOC_37135, MLOC_37148, MLOC_37150, MLOC_3718, MLOC_3720, MLOC_37204, MLOC_3723, MLOC_37244, MLOC_37255, MLOC_37268, MLOC_37295, MLOC_37297, MLOC_37338, MLOC_37353, MLOC_37356, MLOC_37359, MLOC_37360, MLOC_37365, MLOC_37402,
MLOC_37419, MLOC_37433, MLOC_37443, MLOC_37459, MLOC_37479, MLOC_37491, MLOC_37498, MLOC_37508, MLOC_37532, MLOC_37534, MLOC_37547, MLOC_37550, MLOC_37551, MLOC_37577, MLOC_37580, MLOC_37629, MLOC_3766, MLOC_37680, MLOC_37687, MLOC_37722, MLOC_3773, MLOC_37733, MLOC_37741, MLOC_37745, MLOC_37761,
MLOC_37762, MLOC_37779, MLOC_37791, MLOC_37792, MLOC_37796, MLOC_3781, MLOC_37834, MLOC_37854, MLOC_37857, MLOC_3787, MLOC_37884, MLOC_37887, MLOC_37900, MLOC_37944, MLOC_37965, MLOC_37998, MLOC_3802, MLOC_38104, MLOC_38105, MLOC_38133, MLOC_38205, MLOC_38231, MLOC_38269, MLOC_38270, MLOC_38276,
MLOC_38318, MLOC_38328, MLOC_38345, MLOC_38367, MLOC_38387, MLOC_38404, MLOC_38408, MLOC_38414, MLOC_38455, MLOC_3846, MLOC_38466, MLOC_38467, MLOC_38473, MLOC_38507, MLOC_38561, MLOC_38567, MLOC_38572, MLOC_38578, MLOC_38607, MLOC_38613, MLOC_3863, MLOC_38689, MLOC_38703, MLOC_38730, MLOC_38740,
MLOC_38764, MLOC_38768, MLOC_38805, MLOC_38808, MLOC_38817, MLOC_3886, MLOC_38887, MLOC_38915, MLOC_38921, MLOC_38951, MLOC_38957, MLOC_38958, MLOC_39000, MLOC_39041, MLOC_39048, MLOC_39076, MLOC_39161, MLOC_3917, MLOC_39179, MLOC_39185, MLOC_39191, MLOC_39202, MLOC_39205, MLOC_39217, MLOC_39248,
MLOC_39251, MLOC_3926, MLOC_39323, MLOC_39356, MLOC_3943, MLOC_3945, MLOC_39502, MLOC_3954, MLOC_39569, MLOC_3959, MLOC_39601, MLOC_39656, MLOC_39661, MLOC_39679, MLOC_39686, MLOC_3970, MLOC_3971, MLOC_3974, MLOC_39787, MLOC_39795, MLOC_3981, MLOC_39826, MLOC_3983, MLOC_39859, MLOC_39907,
MLOC_39917, MLOC_39918, MLOC_3994, MLOC_39943, MLOC_39968, MLOC_39971, MLOC_39992, MLOC_39997, MLOC_40020, MLOC_40029, MLOC_4008, MLOC_40112, MLOC_40219, MLOC_40261, MLOC_40279, MLOC_40308, MLOC_40346, MLOC_4043, MLOC_40495, MLOC_40510, MLOC_40531, MLOC_4055, MLOC_40585, MLOC_40705, MLOC_4076,
MLOC_4078, MLOC_4088, MLOC_40902, MLOC_40906, MLOC_4098, MLOC_4099, MLOC_4107, MLOC_41081, MLOC_4116, MLOC_41186, MLOC_41196, MLOC_41281, MLOC_4130, MLOC_41396, MLOC_4142, MLOC_41502, MLOC_41525, MLOC_41589, MLOC_41691, MLOC_41703, MLOC_41819, MLOC_4183, MLOC_4189, MLOC_4196, MLOC_41994,
MLOC_42238, MLOC_42299, MLOC_4231, MLOC_42314, MLOC_4235, MLOC_42425, MLOC_42466, MLOC_42487, MLOC_42499, MLOC_4251, MLOC_42539, MLOC_42598, MLOC_42631, MLOC_4273, MLOC_4276, MLOC_4280, MLOC_42873, MLOC_42949, MLOC_42952, MLOC_43022, MLOC_43039, MLOC_43042, MLOC_43043, MLOC_4305, MLOC_43077,
MLOC_43080, MLOC_43104, MLOC_43163, MLOC_43237, MLOC_4330, MLOC_43304, MLOC_43327, MLOC_43338, MLOC_43339, MLOC_4339, MLOC_43415, MLOC_4344, MLOC_43447, MLOC_43452, MLOC_43512, MLOC_43558, MLOC_43575, MLOC_43603, MLOC_43627, MLOC_43630, MLOC_43651, MLOC_43665, MLOC_43675, MLOC_43709, MLOC_4373,
MLOC_43731, MLOC_43742, MLOC_4378, MLOC_43780, MLOC_43795, MLOC_43798, MLOC_43814, MLOC_43822, MLOC_43828, MLOC_43830, MLOC_43849, MLOC_43850, MLOC_43857, MLOC_4386, MLOC_43893, MLOC_439, MLOC_43909, MLOC_43948, MLOC_43961, MLOC_43982, MLOC_4400, MLOC_44022, MLOC_44025, MLOC_4403, MLOC_44046,
MLOC_4405, MLOC_44053, MLOC_44090, MLOC_44093, MLOC_44095, MLOC_44104, MLOC_44121, MLOC_44133, MLOC_44159, MLOC_44213, MLOC_44214, MLOC_44215, MLOC_44226, MLOC_44229, MLOC_44262, MLOC_44276, MLOC_44283, MLOC_44285, MLOC_44292, MLOC_4430, MLOC_44336, MLOC_44370, MLOC_44373, MLOC_44385, MLOC_44386,
MLOC_44400, MLOC_44419, MLOC_44423, MLOC_44478, MLOC_4448, MLOC_44485, MLOC_44486, MLOC_44488, MLOC_44490, MLOC_44501, MLOC_44509, MLOC_44528, MLOC_44563, MLOC_44602, MLOC_44613, MLOC_44617, MLOC_44618, MLOC_44675, MLOC_44678, MLOC_4469, MLOC_4470, MLOC_44708, MLOC_44726, MLOC_44742, MLOC_44743,
MLOC_44755, MLOC_44760, MLOC_4477, MLOC_44777, MLOC_4483, MLOC_44830, MLOC_44910, MLOC_4492, MLOC_44956, MLOC_44971, MLOC_44978, MLOC_44993, MLOC_4500, MLOC_45051, MLOC_45055, MLOC_45084, MLOC_45093, MLOC_4510, MLOC_45107, MLOC_45120, MLOC_45261, MLOC_45296, MLOC_4530, MLOC_45353, MLOC_45400,
MLOC_45419, MLOC_45441, MLOC_4554, MLOC_45552, MLOC_4557, MLOC_45576, MLOC_4558, MLOC_4563, MLOC_45635, MLOC_45674, MLOC_45679, MLOC_4570, MLOC_45717, MLOC_45727, MLOC_45955, MLOC_4597, MLOC_46004, MLOC_46014, MLOC_46083, MLOC_46173, MLOC_46256, MLOC_4644, MLOC_46621, MLOC_4665, MLOC_4670,
MLOC_4672, MLOC_4680, MLOC_46848, MLOC_46989, MLOC_47, MLOC_47103, MLOC_47118, MLOC_4724, MLOC_47248, MLOC_4725, MLOC_4730, MLOC_47307, MLOC_47469, MLOC_4747, MLOC_47475, MLOC_47503, MLOC_47504, MLOC_4763, MLOC_4778, MLOC_47802, MLOC_4782, MLOC_4783, MLOC_4787, MLOC_47898, MLOC_4801,
MLOC_48036, MLOC_48049, MLOC_48094, MLOC_4817, MLOC_4818, MLOC_48209, MLOC_48234, MLOC_48255, MLOC_48282, MLOC_48315, MLOC_4832, MLOC_48354, MLOC_48372, MLOC_4839, MLOC_48422, MLOC_48423, MLOC_48619, MLOC_48704, MLOC_48708, MLOC_48736, MLOC_4875, MLOC_48756, MLOC_4876, MLOC_48801, MLOC_48820,
MLOC_4890, MLOC_48995, MLOC_49087, MLOC_49166, MLOC_49217, MLOC_49311, MLOC_49355, MLOC_4937, MLOC_49445, MLOC_49567, MLOC_49593, MLOC_496, MLOC_49654, MLOC_4966, MLOC_497, MLOC_49728, MLOC_49737, MLOC_49787, MLOC_49822, MLOC_50140, MLOC_50205, MLOC_5023, MLOC_50290, MLOC_5034, MLOC_50371,
MLOC_50376, MLOC_50406, MLOC_50426, MLOC_5043, MLOC_50470, MLOC_50536, MLOC_5056, MLOC_50578, MLOC_50607, MLOC_5069, MLOC_5078, MLOC_50786, MLOC_50830, MLOC_50842, MLOC_50847, MLOC_50878, MLOC_50917, MLOC_50957, MLOC_50966, MLOC_50968, MLOC_50972, MLOC_50975, MLOC_5098, MLOC_50980, MLOC_51002,
MLOC_51005, MLOC_51009, MLOC_51011, MLOC_51062, MLOC_51066, MLOC_51087, MLOC_5109, MLOC_51098, MLOC_51122, MLOC_51128, MLOC_51144, MLOC_51160, MLOC_51164, MLOC_51209, MLOC_5121, MLOC_51224, MLOC_5123, MLOC_51239, MLOC_5124, MLOC_51254, MLOC_51259, MLOC_51267, MLOC_5128, MLOC_51296, MLOC_51298,
MLOC_51302, MLOC_51312, MLOC_5133, MLOC_51344, MLOC_51346, MLOC_51367, MLOC_51375, MLOC_51413, MLOC_51418, MLOC_51422, MLOC_51438, MLOC_5147, MLOC_51487, MLOC_51490, MLOC_51510, MLOC_51511, MLOC_5154, MLOC_51581, MLOC_51588, MLOC_51599, MLOC_51625, MLOC_5165, MLOC_51656, MLOC_51667, MLOC_51689,
MLOC_51708, MLOC_51746, MLOC_51747, MLOC_51763, MLOC_5178, MLOC_5182, MLOC_51821, MLOC_51825, MLOC_5183, MLOC_51878, MLOC_51882, MLOC_51903, MLOC_51913, MLOC_51936, MLOC_51948, MLOC_51981, MLOC_51995, MLOC_52013, MLOC_52024, MLOC_52035, MLOC_52070, MLOC_52075, MLOC_52077, MLOC_52112, MLOC_5212,
MLOC_52133, MLOC_52140, MLOC_52165, MLOC_5218, MLOC_52199, MLOC_52290, MLOC_52314, MLOC_52335, MLOC_52338, MLOC_52347, MLOC_52356, MLOC_52372, MLOC_52374, MLOC_52418, MLOC_52425, MLOC_52457, MLOC_52462, MLOC_52477, MLOC_52532, MLOC_52543, MLOC_52557, MLOC_52574, MLOC_52657, MLOC_52666, MLOC_52702,
MLOC_52708, MLOC_52711, MLOC_52717, MLOC_52722, MLOC_52748, MLOC_52764, MLOC_52767, MLOC_5283, MLOC_5286, MLOC_52876, MLOC_52893, MLOC_52904, MLOC_5291, MLOC_52911, MLOC_52936, MLOC_52947, MLOC_52949, MLOC_52965, MLOC_52982, MLOC_53018, MLOC_53060, MLOC_53070, MLOC_53110, MLOC_53134, MLOC_53149,
MLOC_53153, MLOC_53171, MLOC_53202, MLOC_53222, MLOC_53234, MLOC_5324, MLOC_53247, MLOC_53253, MLOC_53278, MLOC_53283, MLOC_53295, MLOC_53309, MLOC_53321, MLOC_53324, MLOC_5338, MLOC_53405, MLOC_53416, MLOC_53422, MLOC_53429, MLOC_53459, MLOC_5347, MLOC_53476, MLOC_53485, MLOC_53494, MLOC_53507,
MLOC_53531, MLOC_53533, MLOC_53544, MLOC_53546, MLOC_53554, MLOC_53562, MLOC_53566, MLOC_53578, MLOC_5359, MLOC_53590, MLOC_5360, MLOC_53612, MLOC_53617, MLOC_53629, MLOC_53672, MLOC_53679, MLOC_53709, MLOC_53728, MLOC_53739, MLOC_5374, MLOC_5375, MLOC_53764, MLOC_53767, MLOC_53797, MLOC_53801,
MLOC_53817, MLOC_53826, MLOC_53854, MLOC_53875, MLOC_53880, MLOC_53881, MLOC_5389, MLOC_53917, MLOC_53924, MLOC_5393, MLOC_53940, MLOC_53950, MLOC_53961, MLOC_53969, MLOC_53985, MLOC_54005, MLOC_5402, MLOC_54032, MLOC_54034, MLOC_54055, MLOC_54075, MLOC_54094, MLOC_54103, MLOC_54104, MLOC_54115

Regulon: MLOC_58641 targets
